NAD(+) biosynthesis in Paracoccus halophilus

Class: Cofactor biosynthesis. Proteins placed by automatic annotation (unreviewed entries).

Sub-pathway: iminoaspartate from L-aspartate (oxidase route)
Step 1 of 1: L-aspartate oxidase (EC 1.4.3.16). Genes: IT41_13020 (A0A099F0C2)
  L-aspartate + O2 = iminosuccinate + H2O2 [RHEA:25876]

Sub-pathway: nicotinate D-ribonucleotide from nicotinate
Step 1 of 1: nicotinate phosphoribosyltransferase (EC 6.3.4.21). Genes: pncB (IT41_09990, A0A099F183)
  5-phospho-alpha-D-ribose 1-diphosphate + nicotinate + ATP + H2O = nicotinate beta-D-ribonucleotide + ADP + phosphate + diphosphate [RHEA:36163]

Sub-pathway: quinolinate from L-kynurenine
Step 3 of 3: 3-hydroxyanthranilate 3,4-dioxygenase (EC 1.13.11.6). Genes: nbaC (IT41_17800, A0A099EVP1)
  3-hydroxyanthranilate + O2 = (2Z,4Z)-2-amino-3-carboxymuconate 6-semialdehyde [RHEA:17953]

Sub-pathway: quinolinate from iminoaspartate
Step 1 of 1: quinolinate synthase (EC 2.5.1.72). Genes: nadA (IT41_13015, A0A099EZ22)
  iminosuccinate + dihydroxyacetone phosphate = quinolinate + phosphate + 2 H2O + H(+) [RHEA:25888]

Sub-pathway: nicotinate D-ribonucleotide from quinolinate
Step 1 of 1: nicotinate-nucleotide diphosphorylase (carboxylating) (EC 2.4.2.19). Genes: IT41_07825 (A0A099F3R9)
  nicotinate beta-D-ribonucleotide + CO2 + diphosphate = quinolinate + 5-phospho-alpha-D-ribose 1-diphosphate + 2 H(+) [RHEA:12733]

Sub-pathway: deamido-NAD(+) from nicotinate D-ribonucleotide
Step 1 of 1: nicotinate-nucleotide adenylyltransferase (EC 2.7.7.18). Genes: nadD (IT41_02895, A0A099F6P3)
  nicotinate beta-D-ribonucleotide + ATP + H(+) = deamido-NAD(+) + diphosphate [RHEA:22860]

Sub-pathway: NAD(+) from deamido-NAD(+) (L-Gln route)
Step 1 of 1: NAD(+) synthase (glutamine-hydrolyzing) (EC 6.3.5.1). Genes: nadE (IT41_09980, A0A099F2H0)
  deamido-NAD(+) + L-glutamine + ATP + H2O = L-glutamate + AMP + diphosphate + NAD(+) + H(+) [RHEA:24384]
